One subsystem of EMBL GEMs Bacillus solimangrovi GH2 4, a genome-scale metabolic model of Bacillus solimangrovi GH2 4: 95 reactions and 51 genes.
The model file names no subsystems; reactions are grouped by the subsystem or pathway that their identifiers have in BiGG, VMH, KEGG or MetaCyc, so a group may be only a fragment of its pathway.

reaction | equation | compartment | EC | gene rule | PMID
2',3'-cyclic-nucleotide phosphodiesterase (UMP) (periplasm) | 2',3'-Cyclic UMP + H2O => 3'-UMP + H+ | periplasm | 3.1.4.16 | WP_069718291.1 | -
3'-nucleotidase (UMP) (periplasm) | 3'-UMP + H2O => Phosphate + Uridine | periplasm | 3.1.3.6 | WP_069718291.1 | -
2',3'-cyclic-nucleotide phosphodiesterase (CMP) (periplasm) | 2',3'-Cyclic CMP + H2O => 3'-cmp + H+ | periplasm | 3.1.4.16 | WP_069718291.1 | -
3'-nucleotidase (CMP) (periplasm) | 3'-cmp + H2O => Cytidine + Phosphate | periplasm | 3.1.3.6 | WP_069718291.1 | -
2',3'-cyclic-nucleotide phosphodiesterase (AMP) (periplasm) | 2',3'-Cyclic AMP + H2O => 3'-AMP + H+ | periplasm | 3.1.4.16 | WP_069718291.1 | -
3'-nucleotidase (AMP) (periplasm) | 3'-AMP + H2O => Adenosine + Phosphate | periplasm | 3.1.3.6 | WP_069718291.1 | -
2',3'-cyclic-nucleotide phosphodiesterase (GMP) (periplasm) | 2',3'-Cyclic GMP + H2O => 3'-GMP + H+ | periplasm | 3.1.4.16 | WP_069718291.1 | -
3'-nucleotidase (GMP) (periplasm) | 3'-GMP + H2O => Guanosine + Phosphate | periplasm | 3.1.3.6 | WP_069718291.1 | -
Adenylate kinase | AMP + ATP <=> 2 ADP | cytosol | 2.7.4.3 | WP_069716803.1 | -
Adenylate cyclase | ATP => CAMP + Diphosphate | cytosol | 4.6.1.1 | WP_069716545.1 | -
3',5'-cyclic-nucleotide phosphodiesterase | CAMP + H2O => AMP + H+ | cytosol | 3.1.4.53 | WP_069717512.1 | -
ATP amine hydrolysis (spontaneous) | ATP + H+ + H2O => ITP + Ammonium | cytosol | 3.5.4.18 | none (spontaneous) | -
Nucleoside-triphosphatase (ITP) | H2O + ITP => H+ + IDP + Phosphate | cytosol | 3.6.1.5 | WP_069718063.1 or WP_069718733.1 | -
Nucleoside triphosphate pyrophosphorylase (itp) | H2O + ITP => H+ + IMP + Diphosphate | cytosol | 3.6.1.8 | WP_069717338.1 | -
5'-nucleotidase (IMP) | H2O + IMP => Inosine + Phosphate | cytosol | 3.1.3.5 | WP_069717049.1 | -
Inosine hydrolase | H2O + Inosine => Hypoxanthine + D-Ribose | cytosol | 3.2.2.8 | WP_069718371.1 | -
Hypoxanthine phosphoribosyltransferase (Hypoxanthine) | Hypoxanthine + 5-Phospho-alpha-D-ribose 1-diphosphate => IMP + Diphosphate | cytosol | 2.4.2.8 | WP_069717348.1 | -
Purine-nucleoside phosphorylase (Inosine) | Inosine + Phosphate <=> Hypoxanthine + Alpha-D-Ribose 1-phosphate | cytosol | 2.4.2.15 | WP_069716499.1 or WP_069716500.1 | -
Purine-nucleoside phosphorylase (Deoxyinosine) | Deoxyinosine + Phosphate <=> 2-Deoxy-D-ribose 1-phosphate + Hypoxanthine | cytosol | 2.4.2.4 | WP_069716499.1 or WP_069716500.1 | -
Deoxyuridine phosphorylase | Deoxyuridine + Phosphate <=> 2-Deoxy-D-ribose 1-phosphate + Uracil | cytosol | 2.4.2.4 | WP_069716498.1 or WP_069716499.1 | -
Purine-nucleoside phosphorylase (Deoxyadenosine) | Deoxyadenosine + Phosphate <=> 2-Deoxy-D-ribose 1-phosphate + Adenine | cytosol | 2.4.2.1 | WP_069716499.1 or WP_069716500.1 | -
Purine-nucleoside phosphorylase (Deoxyguanosine) | Deoxyguanosine + Phosphate <=> 2-Deoxy-D-ribose 1-phosphate + Guanine | cytosol | 2.4.2.4 | WP_069716499.1 or WP_069716500.1 | -
Thymidine phosphorylase | Phosphate + Thymidine <=> 2-Deoxy-D-ribose 1-phosphate + Thymine | cytosol | 2.4.2.4 | WP_069716498.1 | -
Guanine deaminase | Guanine + H+ + H2O => Ammonium + Xanthine | cytosol | 3.5.4.3 | WP_083249181.1 | -
Purine-nucleoside phosphorylase (Xanthosine) | Phosphate + Xanthosine <=> Alpha-D-Ribose 1-phosphate + Xanthine | cytosol | 2.4.2.1 | WP_069716499.1 or WP_069716500.1 | -
Purine-nucleoside phosphorylase (Adenosine) | Adenosine + Phosphate <=> Adenine + Alpha-D-Ribose 1-phosphate | cytosol | 2.4.2.1 | WP_069716499.1 or WP_069716500.1 | -
Adenine deaminase | Adenine + H+ + H2O => Hypoxanthine + Ammonium | cytosol | 3.5.4.2 | WP_069716608.1 | -
Adenine phosphoribosyltransferase | Adenine + 5-Phospho-alpha-D-ribose 1-diphosphate => AMP + Diphosphate | cytosol | 2.4.2.8 | WP_069717327.1 or WP_069718506.1 | -
Purine-nucleoside phosphorylase (Guanosine) | Guanosine + Phosphate <=> Guanine + Alpha-D-Ribose 1-phosphate | cytosol | 2.4.2.15 | WP_069716499.1 or WP_069716500.1 | -
Guanine phosphoribosyltransferase | Guanine + 5-Phospho-alpha-D-ribose 1-diphosphate => GMP + Diphosphate | cytosol | 2.4.2.8 | WP_069717327.1 or WP_069717348.1 or WP_069718506.1 | -
Guanylate kinase (GMP:ATP) | ATP + GMP <=> ADP + GDP | cytosol | 2.7.4.8 | WP_069718724.1 | -
5'-nucleotidase (GMP) | GMP + H2O => Guanosine + Phosphate | cytosol | 3.1.3.5 | WP_069717049.1 or WP_069718291.1 | -
Pyrimidine-nucleoside phosphorylase (uracil) | Phosphate + Uridine <=> Alpha-D-Ribose 1-phosphate + Uracil | cytosol | 2.4.2.3 | WP_069716498.1 | -
Uracil phosphoribosyltransferase | 5-Phospho-alpha-D-ribose 1-diphosphate + Uracil => Diphosphate + UMP | cytosol | 2.4.2.9 | WP_069716650.1 or WP_069718706.1 | -
5'-nucleotidase (UMP) | H2O + UMP => Phosphate + Uridine | cytosol | 3.1.3.5 | WP_069716523.1 or WP_069717049.1 or WP_069717079.1 or WP_069718291.1 | -
Uridine kinase  ATPUridine | ATP + Uridine => ADP + H+ + UMP | cytosol | 2.7.1.48 | WP_069718530.1 | -
UMP kinase | ATP + UMP <=> ADP + UDP | cytosol | 2.7.4.4 | WP_069716378.1 or WP_069718807.1 | -
Uridine kinase (GTP:Uridine) | GTP + Uridine => GDP + H+ + UMP | cytosol | 2.7.1.48 | WP_069718530.1 | -
Xanthine phosphoribosyltransferase | 5-Phospho-alpha-D-ribose 1-diphosphate + Xanthine => Diphosphate + Xanthosine 5'-phosphate | cytosol | 2.4.2.8 | WP_069717327.1 | -
5'-nucleotidase (XMP) | H2O + Xanthosine 5'-phosphate => Phosphate + Xanthosine | cytosol | 3.1.3.5 | WP_069717049.1 or WP_069718291.1 | -
Xanthosine hydrolase | H2O + Xanthosine => D-Ribose + Xanthine | cytosol | 3.2.2.1 | WP_069718371.1 | -
Cytidylate kinase (CMP) | ATP + CMP <=> ADP + CDP | cytosol | 2.7.4.25 | WP_069716378.1 | -
Nucleoside-diphosphate kinase (ATP:CDP) | ATP + CDP <=> ADP + CTP | cytosol | 2.7.4.6 | WP_069716357.1 | -
Nucleoside-triphosphatase (CTP) | CTP + H2O => CDP + H+ + Phosphate | cytosol | 3.6.1.5 | WP_069718733.1 | -
Ribonucleoside-diphosphate reductase (CDP) | CDP + Reduced thioredoxin => DCDP + H2O + Oxidized thioredoxin | cytosol | 1.17.4.1 | WP_069715496.1 or WP_069718182.1 or (WP_069716826.1 and WP_069716827.1) | -
Cytidylate kinase (dCMP) | ATP + DCMP <=> ADP + DCDP | cytosol | 2.7.4.25 | WP_069716378.1 | -
Nucleoside-diphosphate kinase (ATP:dCDP) | ATP + DCDP <=> ADP + DCTP | cytosol | 2.7.4.6 | WP_069716357.1 | -
Nucleoside triphosphate pyrophosphorylase (dctp) | DCTP + H2O => DCMP + H+ + Diphosphate | cytosol | 3.6.1.65 | WP_069717338.1 or WP_069717639.1 or WP_069717791.1 | -
5'-nucleotidase (dCMP) | DCMP + H2O => Deoxycytidine + Phosphate | cytosol | 3.1.3.89 | WP_069718291.1 | -
Deoxycytidine deaminase | Deoxycytidine + H+ + H2O => Deoxyuridine + Ammonium | cytosol | 3.5.4.5 | WP_069715469.1 or WP_069716279.1 | -
Deoxyuridine kinase (ATP:Deoxyuridine) | ATP + Deoxyuridine => ADP + DUMP + H+ | cytosol | 2.7.1.21 | WP_069716638.1 | -
5'-nucleotidase (dUMP) | DUMP + H2O => Deoxyuridine + Phosphate | cytosol | 3.1.3.89 | WP_069716523.1 or WP_069717079.1 or WP_069718291.1 | -
Thymidylate synthase | DUMP + 5,10-Methylenetetrahydrofolate => 7,8-Dihydrofolate + DTMP | cytosol | 2.1.1.45 | WP_069717266.1 | -
DTMP kinase | ATP + DTMP <=> ADP + DTDP | cytosol | 2.7.4.9 | WP_069715643.1 or WP_069718279.1 | -
Nucleoside-diphosphate kinase (ATP:dTDP) | ATP + DTDP <=> ADP + DTTP | cytosol | 2.7.4.6 | WP_069716357.1 | -
Nucleoside triphosphate pyrophosphorylase (dttp) | DTTP + H2O => DTMP + H+ + Diphosphate | cytosol | 3.6.1.19 | WP_069717338.1 or WP_069717639.1 | -
5'-nucleotidase (dTMP) | DTMP + H2O => Phosphate + Thymidine | cytosol | 3.1.3.89 | WP_069716523.1 or WP_069717079.1 or WP_069718291.1 | -
Thymidine kinase (ATP:thymidine) | ATP + Thymidine => ADP + DTMP + H+ | cytosol | 2.7.1.21 | WP_069715643.1 or WP_069716638.1 | -
Uridylate kinase (dUMP) | ATP + DUMP <=> ADP + DUDP | cytosol | 2.7.4.9 | WP_069715643.1 or WP_069716378.1 or WP_069718279.1 or WP_069718807.1 | -
Nucleoside-diphosphate kinase (ATP:dUDP) | ATP + DUDP <=> ADP + DUTP | cytosol | 2.7.4.6 | WP_069716357.1 | -
DUTP diphosphatase | DUTP + H2O => DUMP + H+ + Diphosphate | cytosol | 3.6.1.23 | WP_069717639.1 | -
Nucleoside triphosphate pyrophosphorylase (ctp) | CTP + H2O => CMP + H+ + Diphosphate | cytosol | 3.6.1.8 | WP_069717338.1 or WP_069717791.1 | -
Ribonucleoside triphosphate reductase  CTP | CTP + Reduced thioredoxin => DCTP + H2O + Oxidized thioredoxin | cytosol | 1.17.4.2 | WP_069716823.1 | -
Diguanylate cyclase | 2 GTP => 2 Diphosphate + Cyclic diguanosine monophosphate | cytosol | - | WP_069715790.1 or WP_069715825.1 or WP_069716404.1 or WP_069717200.1 or WP_069718017.1 or WP_069718201.1 or WP_083249015.1 or WP_083249153.1 | -
Linear diguanylate phosphodiesterase | H2O + 5-Phosphoguanylyl(3->5)guanosine => 2 GMP + H+ | cytosol | - | - | -
Nucleoside-diphosphate kinase (ATP:GDP) | ATP + GDP <=> ADP + GTP | cytosol | 2.7.4.6 | WP_069716357.1 | -
Nucleoside-diphosphate kinase (ATP:UDP) | ATP + UDP <=> ADP + UTP | cytosol | 2.7.4.6 | WP_069716357.1 | -
Nucleoside triphosphate pyrophosphorylase (utp) | H2O + UTP => H+ + Diphosphate + UMP | cytosol | 3.6.1.8 | WP_069717338.1 | -
Ribonucleoside triphosphate reductase  UTP | Reduced thioredoxin + UTP => DUTP + H2O + Oxidized thioredoxin | cytosol | 1.17.4.2 | WP_069716823.1 | -
Nicotinate-nucleotide adenylyltransferase | ATP + H+ + Nicotinate D-ribonucleotide <=> Deamino-NAD+ + Diphosphate | cytosol | 2.7.7.18 | WP_069716249.1 | -
5'-nucleotidase (CMP) | CMP + H2O => Cytidine + Phosphate | cytosol | 3.1.3.91 | WP_069717049.1 or WP_069718291.1 | -
Cytidine deaminase | Cytidine + H+ + H2O => Ammonium + Uridine | cytosol | 3.5.4.5 | WP_069715469.1 or WP_069716279.1 | -
ATP:cytidine 5'-phosphotransferase | ATP + Cytidine => ADP + CMP + H+ | cytosol | 2.7.1.48 | WP_069718530.1 | -
Cytidine kinase (GTP) | Cytidine + GTP => CMP + GDP + H+ | cytosol | 2.7.1.48 | WP_069718530.1 | -
5'-nucleotidase (AMP) | AMP + H2O => Adenosine + Phosphate | cytosol | 3.1.3.5 | WP_069717049.1 or WP_069718291.1 | -
Adenosine kinase | Adenosine + ATP => ADP + AMP + H+ | cytosol | 2.7.1.74 | WP_069716447.1 | -
Nucleoside-triphosphatase (GTP) | GTP + H2O => GDP + H+ + Phosphate | cytosol | 3.6.5.6 | WP_069718733.1 | -
Nucleoside triphosphate pyrophosphorylase (gtp) | GTP + H2O => GMP + H+ + Diphosphate | cytosol | 3.6.1.8 | WP_069717338.1 or WP_069718678.1 | -
Nucleoside triphosphate pyrophosphorylase (atp) | ATP + H2O => AMP + H+ + Diphosphate | cytosol | 3.6.1.8 | WP_069717338.1 | -
Ribonucleoside-diphosphate reductase (ADP) | ADP + Reduced thioredoxin => DADP + H2O + Oxidized thioredoxin | cytosol | 1.17.4.1 | WP_069715496.1 or WP_069718182.1 or (WP_069716826.1 and WP_069716827.1) | -
Deoxyadenylate kinase | ATP + DAMP <=> ADP + DADP | cytosol | 2.7.4.3 | WP_069716803.1 or WP_083249077.1 | -
Nucleoside-diphosphate kinase (ATP:dADP) | ATP + DADP <=> ADP + DATP | cytosol | 2.7.4.6 | WP_069716357.1 | -
DATP amine hydrolysis (spontaneous) | DATP + H+ + H2O => DITP + Ammonium | cytosol | - | none (spontaneous) | -
Nucleoside triphosphate pyrophosphorylase (ditp) | DITP + H2O => DIMP + H+ + Diphosphate | cytosol | 3.6.1.66 | WP_069717338.1 | -
5'-nucleotidase (dIMP) | DIMP + H2O => Deoxyinosine + Phosphate | cytosol | - | - | -
Nucleoside triphosphate pyrophosphorylase (datp) | DATP + H2O => DAMP + H+ + Diphosphate | cytosol | 3.6.1.19 | WP_069717338.1 | -
5'-nucleotidase (dAMP) | DAMP + H2O => Deoxyadenosine + Phosphate | cytosol | 3.1.3.89 | WP_069718291.1 | -
Ribonucleoside-diphosphate reductase (GDP) | GDP + Reduced thioredoxin => DGDP + H2O + Oxidized thioredoxin | cytosol | 1.17.4.1 | WP_069715496.1 or WP_069718182.1 or (WP_069716826.1 and WP_069716827.1) | -
Deoxyguanylate kinase (dGMP:ATP) | ATP + DGMP <=> ADP + DGDP | cytosol | 2.7.4.8 | WP_069718724.1 | -
Nucleoside-diphosphate kinase (ATP:dGDP) | ATP + DGDP <=> ADP + DGTP | cytosol | 2.7.4.6 | WP_069716357.1 | -
Nucleoside triphosphate pyrophosphorylase (dgtp) | DGTP + H2O => DGMP + H+ + Diphosphate | cytosol | 3.6.1.19 | WP_069717338.1 or WP_069718678.1 | -
5'-nucleotidase (dGMP) | DGMP + H2O => Deoxyguanosine + Phosphate | cytosol | 3.1.3.89 | WP_069718291.1 | -
Ribonucleoside-diphosphate reductase (UDP) | Reduced thioredoxin + UDP => DUDP + H2O + Oxidized thioredoxin | cytosol | 1.17.4.1 | WP_069715496.1 or WP_069718182.1 or (WP_069716826.1 and WP_069716827.1) | -
Ribonucleoside triphosphate reductase  ATP | ATP + Reduced thioredoxin => DATP + H2O + Oxidized thioredoxin | cytosol | 1.17.4.2 | WP_069716823.1 | -
Ribonucleoside triphosphate reductase  GTP | GTP + Reduced thioredoxin => DGTP + H2O + Oxidized thioredoxin | cytosol | 1.17.4.2 | WP_069716823.1 | -

Genes: WP_069718291.1, WP_069716608.1, WP_069716803.1, WP_069716545.1, WP_069716447.1, WP_069717327.1, WP_069718506.1, WP_069715469.1, WP_069716279.1, WP_069718530.1, WP_069716378.1, WP_083249077.1, WP_069718724.1, WP_069715790.1, WP_069715825.1, WP_069716404.1, WP_069717200.1, WP_069718017.1, WP_069718201.1, WP_083249015.1, WP_083249153.1, WP_069715643.1, WP_069718279.1, WP_069716638.1, WP_069716498.1, WP_069716499.1, WP_069717639.1, WP_083249181.1, WP_069717348.1, WP_069718371.1, WP_069716357.1, WP_069716249.1, WP_069716523.1, WP_069717079.1, WP_069717049.1, WP_069718063.1, WP_069718733.1, WP_069717338.1, WP_069718678.1, WP_069717791.1, WP_069717512.1, WP_069716500.1, WP_069715496.1, WP_069718182.1, WP_069716826.1, WP_069716827.1, WP_069716823.1, WP_069717266.1, WP_069718807.1, WP_069716650.1, WP_069718706.1

Subsystem: Nucleotide Salvage Pathway